Protoheme biosynthesis in Kocuria turfanensis

Class: Porphyrin-containing compound metabolism. Proteins placed by automatic annotation (unreviewed entries).

Member: coproporphyrinogen III oxidase (coproporphyrin-forming) (EC 1.3.3.15). Genes: KTU01_00880 (A0A512I8C4)
  coproporphyrinogen III + 3 O2 = coproporphyrin III + 3 H2O2 [RHEA:43436]
Member: coproporphyrin ferrochelatase (EC 4.99.1.9). Genes: hemH (KTU01_00900, A0A512I8H5)
  Fe-coproporphyrin III + 2 H(+) = coproporphyrin III + Fe(2+) [RHEA:49572]
